Photosynthesis > photophosphorylation > chlororespiration > NADH dehydrogenase-like (NDH) complex > assembly and maintenance > assembly factor (CRR9)
Carpinus fangiana, MapMan bin assignment (PLAZA 5.0)

Identifier: 1.1.8.1.6.10
Parent bin: Photosynthesis > photophosphorylation > chlororespiration > NADH dehydrogenase-like (NDH) complex > assembly and maintenance

Genes assigned to this bin (1):
- Cfa000344
